# Cellular respiration > oxidative phosphorylation > ATP synthase complex

Organism: Acer truncatum
Source: MapMan bin assignment (PLAZA 5.0)

Cellular respiration > oxidative phosphorylation > ATP synthase complex > membrane MF0 subcomplex (6):
Atru.chr1.3657, Atru.chr7.1540, Atru.chr12.673, Atru.chr12.646, Atru.chr12.498, Atru.chr8.1939

Cellular respiration > oxidative phosphorylation > ATP synthase complex > peripheral MF1 subcomplex (6):
Atru.chr9.581 Atru.chr11.352 Atru.chr11.2659 Atru.chr5.79 Atru.chr5.48 Atru.chr9.1135

Cellular respiration > oxidative phosphorylation > ATP synthase complex > assembly (10):
Atru.chr1.36, Atru.chr10.1743, Atru.chr11.190, Atru.chr2.3725, Atru.chr2.563, Atru.chr3.2666, Atru.chr3.3432, Atru.chr4.450, Atru.chr6.2473, Atru.chr7.121

Identifier: 2.4.6
Parent bin: Cellular respiration > oxidative phosphorylation
Child terms with annotated genes: Cellular respiration > oxidative phosphorylation > ATP synthase complex > membrane MF0 subcomplex (6); Cellular respiration > oxidative phosphorylation > ATP synthase complex > peripheral MF1 subcomplex (6); Cellular respiration > oxidative phosphorylation > ATP synthase complex > assembly (10)
